UDP-N-acetyl-alpha-D-glucosamine biosynthesis in Fischerella thermalis JSC-11

Class: Nucleotide-sugar biosynthesis. Proteins placed by automatic annotation (unreviewed entries).

Sub-pathway: UDP-N-acetyl-alpha-D-glucosamine from N-acetyl-alpha-D-glucosamine 1-phosphate
Step 1 of 1: UDP-N-acetylglucosamine diphosphorylase (EC 2.7.7.23); glucosamine-1-phosphate N-acetyltransferase (EC 2.3.1.157). Genes: glmU (FJSC11DRAFT_0299, G6FN52)
  N-acetyl-alpha-D-glucosamine 1-phosphate + UTP + H(+) = UDP-N-acetyl-alpha-D-glucosamine + diphosphate [RHEA:13509]
  alpha-D-glucosamine 1-phosphate + acetyl-CoA = N-acetyl-alpha-D-glucosamine 1-phosphate + CoA + H(+) [RHEA:13725]
